# Pyrimidine metabolism - Wielerella bovis
KEGG pathway wbo00240
Organism: Wielerella bovis (Prokaryotes > Bacteria > Betaproteobacteria > Wielerella)
Derived from the reference map by orthology, which does not show that the pathway is active here.
Class: Metabolism > Nucleotide metabolism

Pyrimidine deoxyribonucleotide biosynthesis, UDP => dTTP (module M00938, complete in this genome):
1. UDP => dUDP. dUDP + Thioredoxin disulfide + H2O <=> Thioredoxin + UDP (R02018, EC 1.17.4.1). Catalysed by ribonucleoside-diphosphate reductase alpha chain: nrdA (MIS45_05860); ribonucleoside-diphosphate reductase beta chain: nrdB (MIS45_05700).
2. dUDP <=> dUTP. ATP + dUDP <=> ADP + dUTP (R02331, EC 2.7.4.6). Catalysed by nucleoside-diphosphate kinase: ndk (MIS45_05275).
3. dUTP => dUMP. dUTP + H2O <=> dUMP + Diphosphate (R02100, EC 3.6.1.23). Catalysed by dUTP diphosphatase: dut (MIS45_05205).
4. dUMP => dTMP. dUMP + 5,10-Methylenetetrahydrofolate <=> Dihydrofolate + dTMP (R02101, EC 2.1.1.45). Catalysed by thymidylate synthase: MIS45_07050.
5. dTMP => dTDP. ATP + dTMP <=> ADP + dTDP (R02094, EC 2.7.4.9). Catalysed by dTMP kinase: tmk (MIS45_03170).
6. dTDP <=> dTTP. ATP + dTDP <=> ADP + dTTP (R02093, EC 2.7.4.6). Catalysed by nucleoside-diphosphate kinase: ndk.

Pyrimidine ribonucleotide biosynthesis, UMP => UDP/UTP,CDP/CTP (module M00052, complete in this genome):
1. UMP <=> UDP. ATP + UMP <=> ADP + UDP (R00158, EC 2.7.4.22). Catalysed by uridylate kinase: pyrH (MIS45_01090).
2. UDP <=> UTP. ATP + UDP <=> ADP + UTP (R00156, EC 2.7.4.6). Catalysed by nucleoside-diphosphate kinase: ndk.
3. UTP => CTP. ATP + UTP + Ammonia <=> ADP + Orthophosphate + CTP (R00571, EC 6.3.4.2). Catalysed by CTP synthase: MIS45_07300. Alternatively: ATP + UTP + L-Glutamine + H2O <=> ADP + Orthophosphate + CTP + L-Glutamate (R00573, EC 6.3.4.2). Catalysed by CTP synthase: MIS45_07300.
4. CTP <=> CDP. ATP + CDP <=> ADP + CTP (R00570, EC 2.7.4.6). Catalysed by nucleoside-diphosphate kinase: ndk.

Deoxyribonucleotide biosynthesis, ADP/GDP/CDP/UDP => dATP/dGTP/dCTP/dUTP (module M00053, complete in this genome):
1. ADP => dADP. dADP + Thioredoxin disulfide + H2O <=> Thioredoxin + ADP (R02017, EC 1.17.4.1). Catalysed by ribonucleoside-diphosphate reductase alpha chain: nrdA; ribonucleoside-diphosphate reductase beta chain: nrdB.
2. dADP => dATP. ATP + dADP <=> ADP + dATP (R01137, EC 2.7.4.6). Catalysed by nucleoside-diphosphate kinase: ndk.
3. New starting compound: GDP => dGDP. dGDP + Thioredoxin disulfide + H2O <=> GDP + Thioredoxin (R02019, EC 1.17.4.1). Catalysed by ribonucleoside-diphosphate reductase alpha chain: nrdA; ribonucleoside-diphosphate reductase beta chain: nrdB.
4. dGDP => dGTP. ATP + dGDP <=> ADP + dGTP (R01857, EC 2.7.4.6). Catalysed by nucleoside-diphosphate kinase: ndk.
5. New starting compound: CDP => dCDP. dCDP + Thioredoxin disulfide + H2O <=> Thioredoxin + CDP (R02024, EC 1.17.4.1). Catalysed by ribonucleoside-diphosphate reductase alpha chain: nrdA; ribonucleoside-diphosphate reductase beta chain: nrdB.
6. dCDP <=> dCTP. ATP + dCDP <=> ADP + dCTP (R02326, EC 2.7.4.6). Catalysed by nucleoside-diphosphate kinase: ndk.
7. New starting compound: UDP => dUDP. Reaction R02018 (nrdA, nrdB), as in step 1 of module M00938.
8. dUDP <=> dUTP. Reaction R02331 (ndk), as in step 2 of module M00938.

De novo pyrimidine biosynthesis, glutamine (+ PRPP) => UMP (module M00051, partly present):
1. L-Glutamine => Carbamoyl phosphate. Reaction R00575. No gene is listed for this step.
2. Carbamoyl phosphate => N-Carbamoyl-L-aspartate. Carbamoyl phosphate + L-Aspartate <=> Orthophosphate + N-Carbamoyl-L-aspartate (R01397, EC 2.1.3.2). Catalysed by aspartate carbamoyltransferase catalytic subunit: pyrB (MIS45_05650); aspartate carbamoyltransferase regulatory subunit: pyrI (MIS45_05655).
3. N-Carbamoyl-L-aspartate <=> (S)-Dihydroorotate. (S)-Dihydroorotate + H2O <=> N-Carbamoyl-L-aspartate (R01993, EC 3.5.2.3). Catalysed by dihydroorotase: pyrC (MIS45_08605).
4. (S)-Dihydroorotate <=> Orotate. (S)-Dihydroorotate + Quinone <=> Orotate + Hydroquinone (R01868, EC 1.3.5.2). Catalysed by dihydroorotate dehydrogenase: MIS45_04760.
5. Orotate + 5-Phospho-alpha-D-ribose 1-diphosphate <=> Orotidine 5'-phosphate. Orotidine 5'-phosphate + Diphosphate <=> Orotate + 5-Phospho-alpha-D-ribose 1-diphosphate (R01870, EC 2.4.2.10). Catalysed by orotate phosphoribosyltransferase: pyrE (MIS45_05315).
6. Orotidine 5'-phosphate => UMP. Orotidine 5'-phosphate <=> UMP + CO2 (R00965, EC 4.1.1.23). Catalysed by orotidine-5'-phosphate decarboxylase: pyrF (MIS45_07490).

Further reactions:
- 3-Oxopropanoate => 3-Hydroxypropanoate. 3-Hydroxypropanoate + NADP+ <=> 3-Oxopropanoate + NADPH + H+ (R09289, EC 1.1.1.-). Catalysed by 3-hydroxy acid dehydrogenase / malonic semialdehyde reductase: MIS45_10195.
- Uracil => UMP. UMP + Diphosphate <=> Uracil + 5-Phospho-alpha-D-ribose 1-diphosphate (R00966, EC 2.4.2.9). Catalysed by uracil phosphoribosyltransferase: upp (MIS45_07035).
- UMP => Uridine. UMP + H2O <=> Uridine + Orthophosphate (R00963, EC 3.1.3.5). Catalysed by 5'/3'-nucleotidase: surE (MIS45_02790).
- dUMP => dUDP. ATP + dUMP <=> ADP + dUDP (R02098, EC 2.7.4.9). Catalysed by dTMP kinase: tmk.
- dUMP => Deoxyuridine. dUMP + H2O <=> Deoxyuridine + Orthophosphate (R02102, EC 3.1.3.5). Catalysed by 5'/3'-nucleotidase: surE.
- Deoxyuridine <=> Uracil. Deoxyuridine + Orthophosphate <=> Uracil + 2-Deoxy-D-ribose 1-phosphate (R02484, EC 2.4.2.4). Catalysed by thymidine phosphorylase: deoA (MIS45_07145).
- dTMP => Thymidine. dTMP + H2O <=> Thymidine + Orthophosphate (R01569, EC 3.1.3.5). Catalysed by 5'/3'-nucleotidase: surE.
- Thymidine <=> Thymine + 2-Deoxy-D-ribose 1-phosphate. Thymidine + Orthophosphate <=> Thymine + 2-Deoxy-D-ribose 1-phosphate (R01570, EC 2.4.2.4). Catalysed by thymidine phosphorylase: deoA.
- dTTP => dTMP. dTTP + H2O <=> dTMP + Diphosphate (R11323, EC 3.6.1.-). Catalysed by nucleoside triphosphate pyrophosphatase: MIS45_10110.
- UTP => UMP. UTP + H2O <=> UMP + Diphosphate (R00662, EC 3.6.1.-). Catalysed by nucleoside triphosphate pyrophosphatase: MIS45_10110.
- UTP => dUTP. UTP + Formate <=> dUTP + CO2 + H2O (R11635, EC 1.1.98.6). Catalysed by ribonucleoside-triphosphate reductase (formate): nrdD (MIS45_02630).
- CTP => CMP. CTP + H2O <=> CMP + Diphosphate (R00515, EC 3.6.1.-). Catalysed by nucleoside triphosphate pyrophosphatase: MIS45_10110.
- CMP => Cytidine. CMP + H2O <=> Cytidine + Orthophosphate (R00511, EC 3.1.3.5). Catalysed by 5'/3'-nucleotidase: surE.
- CMP <=> CDP. ATP + CMP <=> ADP + CDP (R00512, EC 2.7.4.25). Catalysed by CMP/dCMP kinase: cmk (MIS45_03040).
- dCMP => Deoxycytidine. dCMP + H2O <=> Deoxycytidine + Orthophosphate (R01664, EC 3.1.3.5). Catalysed by 5'/3'-nucleotidase: surE.
- dCMP <=> dCDP. ATP + dCMP <=> ADP + dCDP (R01665, EC 2.7.4.25). Catalysed by CMP/dCMP kinase: cmk.
- 2'-Deoxy-5-hydroxymethylcytidine-5'-diphosphate => 2'-Deoxy-5-hydroxymethylcytidine-5'-triphosphate. 2'-Deoxy-5-hydroxymethylcytidine-5'-diphosphate + ATP <=> 2'-Deoxy-5-hydroxymethylcytidine-5'-triphosphate + ADP (R00139, EC 2.7.4.6). Catalysed by nucleoside-diphosphate kinase: ndk.
- Deoxycytidine => Deoxyuridine. Deoxycytidine + H2O <=> Deoxyuridine + Ammonia (R02485, EC 3.5.4.5). Catalysed by cytidine deaminase: cdd (MIS45_07135).
- dCTP => dUTP. dCTP + H2O <=> dUTP + Ammonia (R02325, EC 3.5.4.13). Catalysed by dCTP deaminase: dcd (MIS45_03385).
- Cytidine => Uridine. Cytidine + H2O <=> Uridine + Ammonia (R01878, EC 3.5.4.5). Catalysed by cytidine deaminase: cdd.
- CTP => dCTP. CTP + Formate <=> dCTP + CO2 + H2O (R11636, EC 1.1.98.6). Catalysed by ribonucleoside-triphosphate reductase (formate): nrdD.
- 2',3'-Cyclic UMP => 3'-UMP. 2',3'-Cyclic UMP + H2O <=> 3'-UMP (R03538, EC 3.1.4.16). Catalysed by 2',3'-cyclic-nucleotide 2'-phosphodiesterase / 3'-nucleotidase: MIS45_04485.
- 3'-UMP => Uridine. 3'-UMP + H2O <=> Uridine + Orthophosphate (R01877, EC 3.1.3.6). Catalysed by 2',3'-cyclic-nucleotide 2'-phosphodiesterase / 3'-nucleotidase: MIS45_04485; 5'/3'-nucleotidase: surE.
- 2',3'-Cyclic CMP => 3'-CMP. 2',3'-Cyclic CMP + H2O <=> 3'-CMP (R03929, EC 3.1.4.16). Catalysed by 2',3'-cyclic-nucleotide 2'-phosphodiesterase / 3'-nucleotidase: MIS45_04485.
- 3'-CMP => Cytidine. 3'-CMP + H2O <=> Cytidine + Orthophosphate (R02370, EC 3.1.3.6). Catalysed by 2',3'-cyclic-nucleotide 2'-phosphodiesterase / 3'-nucleotidase: MIS45_04485; 5'/3'-nucleotidase: surE.

Modules complete in this genome:
- Pyrimidine ribonucleotide biosynthesis, UMP => UDP/UTP,CDP/CTP (M00052)
- Deoxyribonucleotide biosynthesis, ADP/GDP/CDP/UDP => dATP/dGTP/dCTP/dUTP (M00053)
- Pyrimidine deoxyribonucleotide biosynthesis, UDP => dTTP (M00938)
